Cell cycle organisation > organellar DNA replication > DNA recombination > recombination mediator (Whirly)
Salvia bowleyana, MapMan bin assignment (PLAZA 5.0)

Identifier: 13.5.7.1
Parent bin: Cell cycle organisation > organellar DNA replication > DNA recombination

Genes assigned to this bin (2):
- SalBow2G0512
- SalBow7G0772
